DNA replication in Daphnia magna

Class: Genetic information processing. Proteins placed by automatic annotation (unreviewed entries).

Member: ribonucleoside-diphosphate reductase (EC 1.17.4.1). Genes: APZ42_027762 (A0A0P5ESK7)
  a 2'-deoxyribonucleoside 5'-diphosphate + [thioredoxin]-disulfide + H2O = a ribonucleoside 5'-diphosphate + [thioredoxin]-dithiol [RHEA:23252]
